Aromatic Compounds Degradation, B Ketoadipate pathway in Roseovarius albus CECT 7450
Subsystem of EMBL GEMs Roseovarius albus CECT 7450, a genome-scale metabolic model of Roseovarius albus CECT 7450. It holds 6 reactions and 5 genes.
The model file names no subsystems; reactions are grouped by the subsystem or pathway that their identifiers have in BiGG, VMH, KEGG or MetaCyc, so a group may be only a fragment of its pathway.

reaction | equation | compartment | EC | gene rule | PMID
Vanillateoxygen oxidoreductase  demethylating | H+ + NADH + O2 + Vanillate -> Formaldehyde + H2O + NAD+ + 3,4-Dihydroxybenzoate | cytosol | 1.14.13.82 | WP_085806641.1 and WP_085807507.1 | -
Protocatechuate 3 4 dioxygenase | O2 + 3,4-Dihydroxybenzoate -> 2 H+ + Cis,cis-Butadiene-1,2,4-tricarboxylate | cytosol | 1.13.11.3 | - | -
MUCCY kt | H+ + Cis,cis-Butadiene-1,2,4-tricarboxylate -> 4-Carboxymuconolactone | cytosol | 5.5.1.2 | - | -
4CMLCL kt | H+ + 4-Carboxymuconolactone -> CO2 + 5-Oxo-4,5-dihydrofuran-2-acetate | cytosol | 4.1.1.44 | WP_085807258.1 | -
3-oxoadipate enol-lactone hydrolase | H2O + 5-Oxo-4,5-dihydrofuran-2-acetate -> H+ + 3-Oxoadipate | cytosol | 3.1.1.24 | WP_085803999.1 or WP_085806245.1 | -
3-oxoadipate CoA-transferase | Succinyl-CoA + 3-Oxoadipate -> 3-Oxoadipyl-CoA + Succinate | cytosol | 2.8.3.6 | - | -

Genes: WP_085807258.1, WP_085803999.1, WP_085806245.1, WP_085806641.1, WP_085807507.1